Organism: Methylobacterium mesophilicum SR1.6/6. Proteins placed by automatic annotation (unreviewed entries).

Member: phosphatidylglycerol--prolipoprotein diacylglyceryl transferase (EC 2.5.1.145). Genes: lgt (MMSR116_12610, A0A6B9FNJ0)
  L-cysteinyl-[prolipoprotein] + a 1,2-diacyl-sn-glycero-3-phospho-(1'-sn-glycerol) = an S-1,2-diacyl-sn-glyceryl-L-cysteinyl-[prolipoprotein] + sn-glycerol 1-phosphate + H(+) [RHEA:56712]

Pathway: lipoprotein biosynthesis (diacylglyceryl transfer) (protein modification) in Methylobacterium mesophilicum SR1.6/6.
